Organism: Quercus lobata
Source: MapMan bin assignment (PLAZA 5.0)

Genes assigned to this bin (8):
- LOC115954423 (organelle RRM domain-containing protein 1, chloroplastic-like)
- LOC115950521 (glycine-rich RNA-binding protein 2, mitochondrial-like)
- LOC115953912 (organelle RRM domain-containing protein 2, mitochondrial-like)
- QL10p019544
- LOC115958371 (RNA-binding (RRM/RBD/RNP motifs) family protein)
- QL04p077986
- QL04p044720
- LOC115953452 (organelle RRM domain-containing protein 2, mitochondrial-like)

MapMan bin: RNA processing > organelle machinery > RNA modification > C-to-U RNA editing > RNA editing factor (ORRM)
Identifier: 16.11.3.3.2
Parent bin: RNA processing > organelle machinery > RNA modification > C-to-U RNA editing
